Organism: Acidovorax carolinensis. Proteins placed by automatic annotation (unreviewed entries).

Sub-pathway: 2-hydroxy-3-oxobutyl phosphate from D-ribulose 5-phosphate
Step 1 of 1: 3,4-dihydroxy-2-butanone-4-phosphate synthase (EC 4.1.99.12). Genes: ribB (CBP36_06810, A0A240UID0)
  D-ribulose 5-phosphate = (2S)-2-hydroxy-3-oxobutyl phosphate + formate + H(+) [RHEA:18457]

Sub-pathway: 5-amino-6-(D-ribitylamino)uracil from GTP
Step 2 of 4: diaminohydroxyphosphoribosylaminopyrimidine deaminase (EC 3.5.4.26); 5-amino-6-(5-phosphoribosylamino)uracil reductase (EC 1.1.1.193). Genes: CBP34_13995 (A0A240U597), CBP36_13975 (A0A240UFH2)
  2,5-diamino-6-hydroxy-4-(5-phosphoribosylamino)-pyrimidine + H2O + H(+) = 5-amino-6-(5-phospho-D-ribosylamino)uracil + NH4(+) [RHEA:21868]
  5-amino-6-(5-phospho-D-ribitylamino)uracil + NADP(+) = 5-amino-6-(5-phospho-D-ribosylamino)uracil + NADPH + H(+) [RHEA:17845]

Sub-pathway: riboflavin from 2-hydroxy-3-oxobutyl phosphate and 5-amino-6-(D-ribitylamino)uracil
Step 1 of 2: 6,7-dimethyl-8-ribityllumazine synthase (EC 2.5.1.78). Genes: ribH (CBP34_06155, A0A240TRQ1), ribH (CBP36_06805, A0A240UBW5)
  (2S)-2-hydroxy-3-oxobutyl phosphate + 5-amino-6-(D-ribitylamino)uracil = 6,7-dimethyl-8-(1-D-ribityl)lumazine + phosphate + 2 H2O + H(+) [RHEA:26152]

Pathway: riboflavin biosynthesis (cofactor biosynthesis) in Acidovorax carolinensis.
